Organism: Candidatus Rhodoluna planktonica. Proteins placed by automatic annotation (unreviewed entries).

Sub-pathway: dUMP from dCTP
Step 1 of 1: dCTP deaminase (dUMP-forming) (EC 3.5.4.30). Genes: dcd (A4Z71_00140, A0A1D9DXE3)
  dCTP + 2 H2O = dUMP + NH4(+) + diphosphate [RHEA:19205]

Sub-pathway: dUMP from dCTP (dUTP route)
Step 2 of 2: dUTP diphosphatase (EC 3.6.1.23). Genes: dut (A4Z71_03310, A0A1D9DYX4)
  dUTP + H2O = dUMP + diphosphate + H(+) [RHEA:10248]

Pathway: dUMP biosynthesis (pyrimidine metabolism) in Candidatus Rhodoluna planktonica.
